Organism: Halapricum salinum. Proteins placed by automatic annotation (unreviewed entries).

Sub-pathway: UDP-N-acetyl-alpha-D-glucosamine from N-acetyl-alpha-D-glucosamine 1-phosphate
Step 1 of 1: UDP-N-acetylglucosamine diphosphorylase (EC 2.7.7.23); glucosamine-1-phosphate N-acetyltransferase (EC 2.3.1.157). Genes: DV733_10790 (A0A4D6HDR0)
  N-acetyl-alpha-D-glucosamine 1-phosphate + UTP + H(+) = UDP-N-acetyl-alpha-D-glucosamine + diphosphate [RHEA:13509]
  alpha-D-glucosamine 1-phosphate + acetyl-CoA = N-acetyl-alpha-D-glucosamine 1-phosphate + CoA + H(+) [RHEA:13725]

Pathway: UDP-N-acetyl-alpha-D-glucosamine biosynthesis (nucleotide-sugar biosynthesis) in Halapricum salinum.
